L-lysine biosynthesis via DAP pathway in Gluconacetobacter takamatsuzukensis

Class: Amino-acid biosynthesis. Proteins placed by automatic annotation (unreviewed entries).

Sub-pathway: (S)-tetrahydrodipicolinate from L-aspartate
Step 1 of 4: aspartate kinase (EC 2.7.2.4). Genes: HLH27_04800 (A0A7W4PNP7)
  L-aspartate + ATP = 4-phospho-L-aspartate + ADP [RHEA:23776]
Step 2 of 4: aspartate-semialdehyde dehydrogenase (EC 1.2.1.11). Genes: asd (HLH27_03025, A0A7W4KBQ1)
  L-aspartate 4-semialdehyde + phosphate + NADP(+) = 4-phospho-L-aspartate + NADPH + H(+) [RHEA:24284]
Step 3 of 4: 4-hydroxy-tetrahydrodipicolinate synthase (EC 4.3.3.7). Genes: dapA (HLH27_05440, A0A7W4KCM3)
  L-aspartate 4-semialdehyde + pyruvate = (2S,4S)-4-hydroxy-2,3,4,5-tetrahydrodipicolinate + H2O + H(+) [RHEA:34171]
Step 4 of 4: 4-hydroxy-tetrahydrodipicolinate reductase (EC 1.17.1.8). Genes: dapB (HLH27_03895, A0A7W4KC15)
  (S)-2,3,4,5-tetrahydrodipicolinate + NAD(+) + H2O = (2S,4S)-4-hydroxy-2,3,4,5-tetrahydrodipicolinate + NADH + H(+) [RHEA:35323]
  (S)-2,3,4,5-tetrahydrodipicolinate + NADP(+) + H2O = (2S,4S)-4-hydroxy-2,3,4,5-tetrahydrodipicolinate + NADPH + H(+) [RHEA:35331]

Sub-pathway: LL-2,6-diaminopimelate from (S)-tetrahydrodipicolinate (succinylase route)
Step 1 of 3: 2,3,4,5-tetrahydropyridine-2,6-dicarboxylate N-succinyltransferase (EC 2.3.1.117). Genes: dapD (HLH27_06205, A0A7W4KCV2)
  (S)-2,3,4,5-tetrahydrodipicolinate + succinyl-CoA + H2O = (S)-2-succinylamino-6-oxoheptanedioate + CoA [RHEA:17325]
Step 3 of 3: succinyl-diaminopimelate desuccinylase (EC 3.5.1.18). Genes: dapE (HLH27_06200, A0A7W4PS67)
  N-succinyl-(2S,6S)-2,6-diaminopimelate + H2O = (2S,6S)-2,6-diaminopimelate + succinate [RHEA:22608]

Sub-pathway: DL-2,6-diaminopimelate from LL-2,6-diaminopimelate
Step 1 of 1: diaminopimelate epimerase (EC 5.1.1.7). Genes: dapF (HLH27_06795, A0A7W4PNM0)
  (2S,6S)-2,6-diaminopimelate = meso-2,6-diaminopimelate [RHEA:15393]

Sub-pathway: L-lysine from DL-2,6-diaminopimelate
Step 1 of 1: diaminopimelate decarboxylase (EC 4.1.1.20). Genes: lysA (HLH27_15025, A0A7W4KGA4)
  meso-2,6-diaminopimelate + H(+) = L-lysine + CO2 [RHEA:15101]
